MapMan bin: Amino acid metabolism > biosynthesis > glutamate family > glutamate-derived amino acids > ornithine > N2-acetylornithine aminotransferase
Species: Amborella trichopoda
Database: MapMan bin assignment (PLAZA 5.0)
Identifier: 4.1.1.1.1.4
Parent bin: Amino acid metabolism > biosynthesis > glutamate family > glutamate-derived amino acids > ornithine

Genes assigned to this bin (1):
- ATR0763G207
